Organism: Labilibaculum manganireducens. Proteins placed by automatic annotation (unreviewed entries).

Sub-pathway: L-glutamate 5-semialdehyde from L-glutamate
Step 1 of 2: glutamate 5-kinase (EC 2.7.2.11). Genes: proB (BZG01_09290, A0A2N3I9S1)
  L-glutamate + ATP = L-glutamyl 5-phosphate + ADP [RHEA:14877]
Step 2 of 2: glutamate-5-semialdehyde dehydrogenase (EC 1.2.1.41). Genes: proA (BZG01_09285, A0A2N3I9L1)
  L-glutamate 5-semialdehyde + phosphate + NADP(+) = L-glutamyl 5-phosphate + NADPH + H(+) [RHEA:19541]

Sub-pathway: L-proline from L-glutamate 5-semialdehyde
Step 1 of 1: pyrroline-5-carboxylate reductase (EC 1.5.1.2). Genes: proC (BZG01_00675, A0A2N3IHA7)
  L-proline + NADP(+) = (S)-1-pyrroline-5-carboxylate + NADPH + 2 H(+) [RHEA:14109]
  L-proline + NAD(+) = (S)-1-pyrroline-5-carboxylate + NADH + 2 H(+) [RHEA:14105]

Not placed at a step:
Other members. Genes: BZG01_14775 (A0A2N3I1I6)

Pathway: L-proline biosynthesis (amino-acid biosynthesis) in Labilibaculum manganireducens.
